# Redox homeostasis > thiol-based redox regulation > thioredoxin reductase activities > ferredoxin-dependent thioredoxin reductase (FTR) complex > subunit beta

Organism: Capsicum annuum
Source: MapMan bin assignment (PLAZA 5.0)

Genes assigned to this bin (1):
- CAN.G206.60

Identifier: 10.4.1.2.2
Parent bin: Redox homeostasis > thiol-based redox regulation > thioredoxin reductase activities > ferredoxin-dependent thioredoxin reductase (FTR) complex
